Organism: Mus musculus (translated from human by orthology)

Regulation collected from pathway and interaction resources:
- Chd8 (ATP-dependent chromatin remodeler CHD8) represses transcription of [this gene product] [SIGNOR; PMID 32839322]
- Fos (Protein c-Fos) induces transcription of [this gene product] [TRRUST, DoRothEA confidence D; PMID 22171135]
- Jun (Transcription factor Jun) induces transcription of [this gene product] [TRRUST, DoRothEA confidence D; PMID 22171135]
- Binding partners, no direction known: Smad5 [HPRD, SPIKE; PMID 15231748]; Smad7 [HPRD, SPIKE; PMID 15231748]

Target: Sox7
Identifier: P40646
Protein name: Transcription factor SOX-7